Organism: Saccharomyces cerevisiae S288C

Components:
1. DPH2 (2-(3-amino-3-carboxypropyl)histidine synthase subunit 2, UniProt P32461)
2. DPH1 (2-(3-amino-3-carboxypropyl)histidine synthase subunit 1, UniProt P40487)
3. KTI11 (Diphthamide biosynthesis protein 3, UniProt Q3E840)

Evidence: machine learning method evidence used in automatic assertion (ECO:0008004)

Complex: Predicted complex DPH1-DPH2-KTI11
Complex Portal accession: CPX-27516